A KEGG organism pathway
Organism: Aster yellows witches'-broom phytoplasma AYWB (Prokaryotes > Bacteria > Mycoplasmatota > Phytoplasma)
The steps and any description are KEGG's general ones. This genome's genes are matched to them by orthology.

[Reactions]
* AMP <=> ADP. ATP + AMP <=> 2 ADP (R00127, EC 2.7.4.3). Catalysed by adenylate kinase: adk (AYWB_501).
* GMP <=> GDP. ATP + GMP <=> ADP + GDP (R00332, EC 2.7.4.8). Catalysed by guanylate kinase: gmk (AYWB_655).
* dAMP <=> dADP. ATP + dAMP <=> ADP + dADP (R01547, EC 2.7.4.3). Catalysed by adenylate kinase: adk.
* ADP => dADP. dADP + Thioredoxin disulfide + H2O <=> Thioredoxin + ADP (R02017, EC 1.17.4.1). Catalysed by ribonucleoside-diphosphate reductase alpha chain: nrdA (AYWB_025); ribonucleoside-diphosphate reductase beta chain: nrdF (AYWB_026).
* GDP => dGDP. dGDP + Thioredoxin disulfide + H2O <=> GDP + Thioredoxin (R02019, EC 1.17.4.1). Catalysed by ribonucleoside-diphosphate reductase alpha chain: nrdA; ribonucleoside-diphosphate reductase beta chain: nrdF.
* dGMP <=> dGDP. ATP + dGMP <=> ADP + dGDP (R02090, EC 2.7.4.8). Catalysed by guanylate kinase: gmk.
* dZMP => dZDP. dZMP + ATP <=> dZDP + ADP (R12852, EC 2.7.4.8). Catalysed by guanylate kinase: gmk.
* GTP => Guanosine 3'-diphosphate 5'-triphosphate. ATP + GTP <=> AMP + Guanosine 3'-diphosphate 5'-triphosphate (R00429, EC 2.7.6.5). Catalysed by GTP diphosphokinase / guanosine-3',5'-bis(diphosphate) 3'-diphosphatase: spoT (AYWB_596).
* Guanosine 3',5'-bis(diphosphate) <=> GDP. Guanosine 3',5'-bis(diphosphate) + H2O <=> GDP + Diphosphate (R00336, EC 3.1.7.2). Catalysed by GTP diphosphokinase / guanosine-3',5'-bis(diphosphate) 3'-diphosphatase: spoT.
* 2',3'-Cyclic AMP => 3'-AMP. 2',3'-Cyclic AMP + H2O <=> 3'-AMP (R03537, EC 3.1.4.16). Catalysed by 2',3'-cyclic-nucleotide 2'-phosphodiesterase: AYWB_447.
* 2',3'-Cyclic GMP => Guanosine 3'-phosphate. 2',3'-Cyclic GMP + H2O <=> Guanosine 3'-phosphate (R05135, EC 3.1.4.16). Catalysed by 2',3'-cyclic-nucleotide 2'-phosphodiesterase: AYWB_447.

This pathway is Purine metabolism - Aster yellows witches'-broom phytoplasma AYWB.
KEGG pathway ayw00230
Class: Metabolism > Nucleotide metabolism
